Amino acid metabolism > biosynthesis > aspartate family > aspartate-derived amino acids > isoleucine > methionine gamma-lyase
Solanum tuberosum, MapMan bin assignment (PLAZA 5.0)

Identifier: 4.1.2.2.8.2
Parent bin: Amino acid metabolism > biosynthesis > aspartate family > aspartate-derived amino acids > isoleucine

Genes assigned to this bin (2):
- LOC102589744 (methionine gamma-lyase-like)
- LOC102601278 (methionine gamma-lyase)
